Citrate cycle (TCA cycle) - Salinigranum rubrum
KEGG pathway srub00020
Organism: Salinigranum rubrum (Prokaryotes > Archaea > Methanobacteriota > Salinigranum)
Projected from a reference pathway through KEGG orthologs, so not all of it need apply to this organism.
Class: Metabolism > Carbohydrate metabolism

The citrate cycle (TCA cycle, Krebs cycle) is an important aerobic pathway for the final steps of the oxidation of carbohydrates and fatty acids. The cycle starts with acetyl-CoA, the activated form of acetate, derived from glycolysis and pyruvate oxidation for carbohydrates and from beta oxidation of fatty acids. The two-carbon acetyl group in acetyl-CoA is transferred to the four-carbon compound of oxaloacetate to form the six-carbon compound of citrate. In a series of reactions two carbons in citrate are oxidized to CO2 and the reaction pathway supplies NADH for use in the oxidative phosphorylation and other metabolic processes. The pathway also supplies important precursor metabolites including 2-oxoglutarate. At the end of the cycle the remaining four-carbon part is transformed back to oxaloacetate. According to the genome sequence data, many organisms seem to lack genes for the full cycle, but contain genes for specific segments.

Citrate cycle, first carbon oxidation, oxaloacetate => 2-oxoglutarate (module M00010, complete in this genome)
Step 1: Oxaloacetate + Acetyl-CoA <=> Citrate. Citrate + CoA <=> Acetyl-CoA + H2O + Oxaloacetate (R00351, EC 2.3.3.1). Catalysed by citrate synthase: C2R22_01460, C2R22_14915, C2R22_14920.
Step 2: Citrate <=> Isocitrate. Citrate <=> cis-Aconitate + H2O (R01325, EC 4.2.1.3). Catalysed by aconitate hydratase: C2R22_18105, acnA (C2R22_22905), acnA (C2R22_23350). Then: Isocitrate <=> cis-Aconitate + H2O (R01900, EC 4.2.1.3). Catalysed by aconitate hydratase: C2R22_18105, acnA. Alternatively: Citrate <=> Isocitrate (R01324, EC 4.2.1.3). Catalysed by aconitate hydratase: C2R22_18105, acnA.
Step 3: Isocitrate => 2-Oxoglutarate. Isocitrate + NADP+ <=> Oxalosuccinate + NADPH + H+ (R01899, EC 1.1.1.42). Catalysed by isocitrate dehydrogenase: C2R22_15985. Then: Oxalosuccinate <=> 2-Oxoglutarate + CO2 (R00268, EC 1.1.1.42). Catalysed by isocitrate dehydrogenase: C2R22_15985. Alternatively: Isocitrate + NADP+ <=> 2-Oxoglutarate + CO2 + NADPH + H+ (R00267, EC 1.1.1.42). Catalysed by isocitrate dehydrogenase: C2R22_15985.

Pyruvate oxidation, pyruvate => acetyl-CoA (module M00307, complete in this genome)
Step 1: Pyruvate + Thiamin diphosphate => 2-(alpha-Hydroxyethyl)thiamine diphosphate. Pyruvate + Thiamin diphosphate <=> 2-(alpha-Hydroxyethyl)thiamine diphosphate + CO2 (R00014, EC 1.2.4.1). Catalysed by pyruvate dehydrogenase E1 component subunit alpha: pdhA (C2R22_05280), C2R22_14355, pdhA (C2R22_18475), pdhA (C2R22_20400); pyruvate dehydrogenase E1 component subunit beta: C2R22_14350, C2R22_20405, C2R22_18470.
Step 2: 2-(alpha-Hydroxyethyl)thiamine diphosphate + Enzyme N6-(lipoyl)lysine <=> [Dihydrolipoyllysine-residue acetyltransferase] S-acetyldihydrolipoyllysine + Thiamin diphosphate (R03270, EC 1.2.4.1). Catalysed by pyruvate dehydrogenase E1 component subunit alpha: pdhA, C2R22_14355; pyruvate dehydrogenase E1 component subunit beta: C2R22_14350, C2R22_20405, C2R22_18470.
Step 3: [Dihydrolipoyllysine-residue acetyltransferase] S-acetyldihydrolipoyllysine <=> Acetyl-CoA + Enzyme N6-(dihydrolipoyl)lysine. Acetyl-CoA + Enzyme N6-(dihydrolipoyl)lysine <=> CoA + [Dihydrolipoyllysine-residue acetyltransferase] S-acetyldihydrolipoyllysine (R02569, EC 2.3.1.12). Catalysed by pyruvate dehydrogenase E2 component (dihydrolipoyllysine-residue acetyltransferase): C2R22_20410.
  Alternative to steps 1-3: Pyruvate => Acetyl-CoA. Pyruvate + CoA + NAD+ <=> Acetyl-CoA + CO2 + NADH + H+ (R00209, EC 1.2.1.104). Catalysed by pyruvate dehydrogenase E1 component subunit alpha: pdhA, C2R22_14355; pyruvate dehydrogenase E1 component subunit beta: C2R22_14350, C2R22_20405, C2R22_18470; dihydrolipoyl dehydrogenase: lpdA (C2R22_20330); pyruvate dehydrogenase E2 component (dihydrolipoyllysine-residue acetyltransferase): C2R22_20410. Alternatively: 2 Reduced ferredoxin + Acetyl-CoA + CO2 + 2 H+ <=> 2 Oxidized ferredoxin + Pyruvate + CoA (R01196, EC 1.2.7.1, 1.2.7.11). Catalysed by pyruvate ferredoxin oxidoreductase alpha subunit: C2R22_08315; pyruvate ferredoxin oxidoreductase beta subunit: C2R22_08310; 2-oxoglutarate/2-oxoacid ferredoxin oxidoreductase subunit alpha: C2R22_05470.
Step 4: Enzyme N6-(dihydrolipoyl)lysine <=> Enzyme N6-(lipoyl)lysine. Enzyme N6-(dihydrolipoyl)lysine + NAD+ <=> Enzyme N6-(lipoyl)lysine + NADH + H+ (R07618, EC 1.8.1.4). Catalysed by dihydrolipoyl dehydrogenase: lpdA.

Citrate cycle (TCA cycle, Krebs cycle) (module M00009, partly present)
Step 1: Acetyl-CoA + Oxaloacetate <=> Citrate. Reaction R00351 (C2R22_01460, C2R22_14915, C2R22_14920), as in step 1 of module M00010.
Step 2: Citrate <=> Isocitrate. Reaction R01325 (C2R22_18105, acnA), as in step 2 of module M00010. Then: Reaction R01900 (C2R22_18105, acnA), as in step 2 of module M00010. Alternatively: Reaction R01324 (C2R22_18105, acnA), as in step 2 of module M00010.
Step 3: Isocitrate => 2-Oxoglutarate. Reaction R01899 (C2R22_15985), as in step 3 of module M00010. Then: Reaction R00268 (C2R22_15985), as in step 3 of module M00010. Alternatively: Reaction R00267 (C2R22_15985), as in step 3 of module M00010.
Step 4: 2-Oxoglutarate + Enzyme N6-(lipoyl)lysine => [Dihydrolipoyllysine-residue succinyltransferase] S-succinyldihydrolipoyllysine. Reaction R00621 then R03316 or R01700. No gene is listed for this step.
Step 5: [Dihydrolipoyllysine-residue succinyltransferase] S-succinyldihydrolipoyllysine <=> Succinyl-CoA + Enzyme N6-(dihydrolipoyl)lysine. Reaction R02570. No gene is listed for this step.
Step 6: Enzyme N6-(dihydrolipoyl)lysine <=> Enzyme N6-(lipoyl)lysine. Reaction R07618 (lpdA), as in step 4 of module M00307.
  Alternative to steps 4-5: 2-Oxoglutarate <=> Succinyl-CoA. 2 Reduced ferredoxin + Succinyl-CoA + CO2 + 2 H+ <=> 2 Oxidized ferredoxin + 2-Oxoglutarate + CoA (R01197, EC 1.2.7.11, 1.2.7.3). Catalysed by 2-oxoglutarate/2-oxoacid ferredoxin oxidoreductase subunit alpha: C2R22_05470.
Step 7: Succinyl-CoA <=> Succinate. ATP + Succinate + CoA <=> ADP + Orthophosphate + Succinyl-CoA (R00405, EC 6.2.1.5). Catalysed by succinyl-CoA synthetase alpha subunit: C2R22_12815; succinyl-CoA synthetase beta subunit: C2R22_12810. Alternatively: Succinyl-CoA + Acetate <=> Acetyl-CoA + Succinate (R10343, EC 2.8.3.18). Catalysed by succinyl-CoA:acetate CoA-transferase: C2R22_10085.
Step 8: Succinate <=> Fumarate. Quinone + Succinate <=> Hydroquinone + Fumarate (R02164, EC 1.3.5.1). Catalysed by succinate dehydrogenase flavoprotein subunit: C2R22_11620; succinate dehydrogenase iron-sulfur subunit: C2R22_11625; succinate dehydrogenase cytochrome b subunit: sdhC (C2R22_11635); succinate dehydrogenase membrane anchor subunit: C2R22_11630.
Step 9: Fumarate <=> (S)-Malate. (S)-Malate <=> Fumarate + H2O (R01082, EC 4.2.1.2). Catalysed by fumarate hydratase, class II: aspA (C2R22_11145).
Step 10: (S)-Malate <=> Oxaloacetate. (S)-Malate + NAD+ <=> Oxaloacetate + NADH + H+ (R00342, EC 1.1.1.37). Catalysed by malate dehydrogenase: C2R22_20215.

Compounds on the reference map, across all species
Pyruvate; Acetyl-CoA; 2-Oxoglutarate; Oxaloacetate; Succinate; Thiamin diphosphate; Phosphoenolpyruvate; Succinyl-CoA; Fumarate; (S)-Malate; Citrate; Isocitrate; cis-Aconitate; 2-(alpha-Hydroxyethyl)thiamine diphosphate; Oxalosuccinate; 3-Carboxy-1-hydroxypropyl-ThPP; Enzyme N6-(lipoyl)lysine; Enzyme N6-(dihydrolipoyl)lysine; [Dihydrolipoyllysine-residue succinyltransferase] S-succinyldihydrolipoyllysine; [Dihydrolipoyllysine-residue acetyltransferase] S-acetyldihydrolipoyllysine

Modules complete in this genome
  Citrate cycle, first carbon oxidation, oxaloacetate => 2-oxoglutarate (M00010)
  Pyruvate oxidation, pyruvate => acetyl-CoA (M00307)
  Methylcitrate cycle (M00982)

Related pathways
  Glycolysis / Gluconeogenesis; Ascorbate and aldarate metabolism; Fatty acid biosynthesis; Fatty acid degradation; Oxidative phosphorylation; Arginine biosynthesis; Alanine, aspartate and glutamate metabolism; Valine, leucine and isoleucine degradation; Tyrosine metabolism; D-Amino acid metabolism; Glyoxylate and dicarboxylate metabolism
